MapMan bin: Cell cycle organisation > DNA replication > preinitiation > DNA topoisomerase (TOP2)
Species: Brassica rapa
Database: MapMan bin assignment (PLAZA 5.0)
Identifier: 13.2.1.6
Parent bin: Cell cycle organisation > DNA replication > preinitiation

Genes assigned to this bin (1):
- BraA01t00849Z
